Organism: Spirochaeta africana DSM 8902. Proteins placed by automatic annotation (unreviewed entries).

Other members. Genes: Spiaf_1347 (H9UIS1)

Pathway: menaquinone biosynthesis (quinol/quinone metabolism) in Spirochaeta africana DSM 8902.
